A KEGG organism pathway
Organism: Sporosarcina sp. P33 (Prokaryotes > Bacteria > Bacilli > Sporosarcina)
Projected from a reference pathway through KEGG orthologs, so not all of it need apply to this organism.

## Reactions
* 3-Hydroxy-3-(4-methylpent-3-en-1-yl)glutaryl-CoA => 7-Methyl-3-oxo-6-octenoyl-CoA. 3-Hydroxy-3-(4-methylpent-3-en-1-yl)glutaryl-CoA <=> 7-Methyl-3-oxo-6-octenoyl-CoA + Acetate (R08090, EC 4.1.3.4). Catalysed by hydroxymethylglutaryl-CoA lyase: SporoP33_06805, SporoP33_14725.
* 7-Methyl-3-oxo-6-octenoyl-CoA => 5-Methylhex-4-enoyl-CoA. 7-Methyl-3-oxo-6-octenoyl-CoA + CoA <=> 5-Methylhex-4-enoyl-CoA + Acetyl-CoA (R08091, EC 2.3.1.16). Catalysed by acetyl-CoA acyltransferase: SporoP33_03960.
* 5-Methyl-3-oxo-4-hexenoyl-CoA => 3-Methylcrotonyl-CoA. 5-Methyl-3-oxo-4-hexenoyl-CoA + CoA <=> 3-Methylcrotonyl-CoA + Acetyl-CoA (R08095, EC 2.3.1.16). Catalysed by acetyl-CoA acyltransferase: SporoP33_03960.

The pathway described above: Pinene, camphor and geraniol degradation - Sporosarcina sp. P33
KEGG pathway spor00907
Class: Metabolism > Metabolism of terpenoids and polyketides
